Organism: Mus musculus
Source: Rat Genome Database disease ontology annotations
Evidence codes: ISO sequence orthology

Genes annotated directly (1):
- Pax3 (paired box 3): ISO from OMIM; ISO from ClinVar PMID:1347148

Disease: Waardenburg syndrome type 3
A Waardenburg syndrome characterized by upper limb anomalies, congenital hearing loss, dystopia canthorum and pigmentation anomalies of eyes, hair, and skin that has material basis in heterozygous or homozygous mutation in the PAX3 gene on chromosome 2q36.
Identifier: DOID:0110949
Synonyms: Klein Waardenburg syndrome; Waardenburg syndrome, type III; Waardenburg syndrome with upper limb anomalies; WS3
Parent terms: is a Waardenburg syndrome
